Peptidoglycan biosynthesis in Hyphomonas adhaerens MHS-3

Class: Cell wall biogenesis. Proteins placed by automatic annotation (unreviewed entries).

Member: D-alanine--D-alanine ligase (EC 6.3.2.4). Genes: ddl (HAD_06580, A0A069E5I0)
  2 D-alanine + ATP = D-alanyl-D-alanine + ADP + phosphate + H(+) [RHEA:11224]
Member: UDP-N-acetylmuramate dehydrogenase (EC 1.3.1.98). Genes: murB (HAD_06590, A0A069E5T0)
  UDP-N-acetyl-alpha-D-muramate + NADP(+) = UDP-N-acetyl-3-O-(1-carboxyvinyl)-alpha-D-glucosamine + NADPH + H(+) [RHEA:12248]
Member: glutamate racemase (EC 5.1.1.3). Genes: murI (HAD_07320, A0A069E5A1)
  L-glutamate = D-glutamate [RHEA:12813]
Member: UDP-N-acetylmuramoyl-L-alanine--D-glutamate ligase (EC 6.3.2.9). Genes: murD (HAD_02105, A0A069E3L8)
  UDP-N-acetyl-alpha-D-muramoyl-L-alanine + D-glutamate + ATP = UDP-N-acetyl-alpha-D-muramoyl-L-alanyl-D-glutamate + ADP + phosphate + H(+) [RHEA:16429]
Member: UDP-N-acetylglucosamine 1-carboxyvinyltransferase (EC 2.5.1.7). Genes: murA (HAD_09505, A0A069E758)
  phosphoenolpyruvate + UDP-N-acetyl-alpha-D-glucosamine = UDP-N-acetyl-3-O-(1-carboxyvinyl)-alpha-D-glucosamine + phosphate [RHEA:18681]
Member: UDP-N-acetylmuramate--L-alanine ligase (EC 6.3.2.8). Genes: murC (HAD_02090, A0A069E8N3)
  UDP-N-acetyl-alpha-D-muramate + L-alanine + ATP = UDP-N-acetyl-alpha-D-muramoyl-L-alanine + ADP + phosphate + H(+) [RHEA:23372]
Member: UDP-N-acetylmuramoyl-L-alanyl-D-glutamate--2,6-diaminopimelate ligase (EC 6.3.2.13). Genes: murE (HAD_02120, A0A069E3C1)
  UDP-N-acetyl-alpha-D-muramoyl-L-alanyl-D-glutamate + meso-2,6-diaminopimelate + ATP = UDP-N-acetyl-alpha-D-muramoyl-L-alanyl-gamma-D-glutamyl-meso-2,6-diaminopimelate + ADP + phosphate + H(+) [RHEA:23676]
Member: peptidoglycan glycosyltransferase (EC 2.4.99.28). Genes: HAD_01885 (A0A069E2Q5), mtgA (HAD_06860, A0A069E5K1), HAD_09010 (A0A069E6T8), HAD_09755 (A0A069E7B4)
  [GlcNAc-(1->4)-Mur2Ac(oyl-L-Ala-gamma-D-Glu-L-Lys-D-Ala-D-Ala)](n)-di-trans,octa-cis-undecaprenyl diphosphate + beta-D-GlcNAc-(1->4)-Mur2Ac(oyl-L-Ala-gamma-D-Glu-L-Lys-D-Ala-D-Ala)-di-trans,octa-cis-undecaprenyl diphosphate = [GlcNAc-(1->4)-Mur2Ac(oyl-L-Ala-gamma-D-Glu-L-Lys-D-Ala-D-Ala)](n+1)-di-trans,octa-cis-undecaprenyl diphosphate + di-trans,octa-cis-undecaprenyl diphosphate + H(+) [RHEA:23708]
Member: UDP-N-acetylmuramoyl-tripeptide--D-alanyl-D-alanine ligase (EC 6.3.2.10). Genes: murF (HAD_02115, A0A069E8N4)
  D-alanyl-D-alanine + UDP-N-acetyl-alpha-D-muramoyl-L-alanyl-gamma-D-glutamyl-meso-2,6-diaminopimelate + ATP = UDP-N-acetyl-alpha-D-muramoyl-L-alanyl-gamma-D-glutamyl-meso-2,6-diaminopimeloyl-D-alanyl-D-alanine + ADP + phosphate + H(+) [RHEA:28374]
Member: phospho-N-acetylmuramoyl-pentapeptide-transferase (EC 2.7.8.13). Genes: mraY (HAD_02110, A0A069E2S9)
  UDP-N-acetyl-alpha-D-muramoyl-L-alanyl-gamma-D-glutamyl-meso-2,6-diaminopimeloyl-D-alanyl-D-alanine + di-trans,octa-cis-undecaprenyl phosphate = di-trans,octa-cis-undecaprenyl diphospho-N-acetyl-alpha-D-muramoyl-L-alanyl-D-glutamyl-meso-2,6-diaminopimeloyl-D-alanyl-D-alanine + UMP [RHEA:28386]
Member: undecaprenyldiphospho-muramoylpentapeptide beta-N-acetylglucosaminyltransferase (EC 2.4.1.227). Genes: murG (HAD_02095, A0A069E3B8)
  di-trans,octa-cis-undecaprenyl diphospho-N-acetyl-alpha-D-muramoyl-L-alanyl-D-glutamyl-meso-2,6-diaminopimeloyl-D-alanyl-D-alanine + UDP-N-acetyl-alpha-D-glucosamine = di-trans,octa-cis-undecaprenyl diphospho-[N-acetyl-alpha-D-glucosaminyl-(1->4)]-N-acetyl-alpha-D-muramoyl-L-alanyl-D-glutamyl-meso-2,6-diaminopimeloyl-D-alanyl-D-alanine + UDP + H(+) [RHEA:31227]
Other members. Genes: HAD_12959 (A0A069E1R3), murJ (HAD_00330, A0A069E2R9), HAD_04385 (A0A069E3V3), HAD_11220 (A0A069E833)
